Cellular respiration > oxidative phosphorylation > cytochrome c
Carica papaya, MapMan bin assignment (PLAZA 5.0)

Identifier: 2.4.4
Parent bin: Cellular respiration > oxidative phosphorylation
Child terms with annotated genes: Cellular respiration > oxidative phosphorylation > cytochrome c > cytochrome c protein (1); Cellular respiration > oxidative phosphorylation > cytochrome c > CCM cytochrome c maturation system (system I) (5)

Cellular respiration > oxidative phosphorylation > cytochrome c > cytochrome c protein (1):
Cpa.g.sc113.15

Cellular respiration > oxidative phosphorylation > cytochrome c > CCM cytochrome c maturation system (system I) (5):
Cpa.g.sc12.111, Cpa.g.sc21.74, Cpa.g.sc33.106, Cpa.g.sc37.42, Cpa.g.sc46.128
